A KEGG organism pathway
Organism: Mycobacterium orygis (Prokaryotes > Bacteria > Actinomycetota > Mycobacterium)
Derived from the reference map by orthology, which does not show that the pathway is active here.
Only part of this genome's gene assignments is listed here.

## Reaction sequence 1
(1) Acetyl-CoA <=> Acetyl phosphate. Acetyl-CoA + Orthophosphate <=> CoA + Acetyl phosphate (R00230, EC 2.3.1.8). Catalysed by phosphate acetyltransferase: pta (MO_000431).
(2) Acetyl phosphate <=> Acetate. ATP + Acetate <=> ADP + Acetyl phosphate (R00315, EC 2.7.2.1). Catalysed by acetate kinase: MO_000432.

## Reaction sequence 2 (genes listed for only part of it)
(1) Acetyl-CoA => Pyruvate. 2 Reduced ferredoxin + Acetyl-CoA + CO2 + 2 H+ <=> 2 Oxidized ferredoxin + Pyruvate + CoA (R01196, EC 1.2.7.11). Catalysed by 2-oxoglutarate/2-oxoacid ferredoxin oxidoreductase subunit alpha: MO_002576; 2-oxoglutarate/2-oxoacid ferredoxin oxidoreductase subunit beta: MO_002575.
(2) Pyruvate => Phosphoenolpyruvate. ATP + Pyruvate + Orthophosphate <=> AMP + Phosphoenolpyruvate + Diphosphate (R00206, EC 2.7.9.1). Catalysed by pyruvate, orthophosphate dikinase: MO_001210.
(3) Phosphoenolpyruvate => Oxaloacetate. Reaction R00345.
  Alternative to steps 2-3: Pyruvate => Oxaloacetate. ATP + Pyruvate + HCO3- <=> ADP + Orthophosphate + Oxaloacetate (R00344, EC 6.4.1.1). Catalysed by pyruvate carboxylase: MO_003102.
(4) Oxaloacetate => (S)-Malate. (S)-Malate + NAD+ <=> Oxaloacetate + NADH + H+ (R00342, EC 1.1.1.37). Catalysed by malate dehydrogenase: MO_001331.
(5) (S)-Malate <=> Fumarate. (S)-Malate <=> Fumarate + H2O (R01082, EC 4.2.1.2). Catalysed by fumarate hydratase, class II: MO_001181.
(6) Fumarate <=> Succinate. Quinone + Succinate <=> Hydroquinone + Fumarate (R02164, EC 1.3.5.1). Catalysed by succinate dehydrogenase flavoprotein subunit: MO_000263, sdhA (MO_003466); succinate dehydrogenase iron-sulfur subunit: MO_000262, MO_003467; succinate dehydrogenase cytochrome b subunit: sdhC (MO_003464); succinate dehydrogenase membrane anchor subunit: MO_003465; succinate dehydrogenase flavoprotein subunit: frdA (MO_001665); succinate dehydrogenase iron-sulfur subunit: sdhB (MO_001666); succinate dehydrogenase subunit C: MO_001667; succinate dehydrogenase subunit D: frdD (MO_001668).
(7) Succinate => Succinyl-CoA. ATP + Succinate + CoA <=> ADP + Orthophosphate + Succinyl-CoA (R00405, EC 6.2.1.5). Catalysed by succinyl-CoA synthetase alpha subunit: sucD (MO_001016); succinyl-CoA synthetase beta subunit: sucC (MO_001015).
(8) Succinyl-CoA => 2-Oxoglutarate. 2 Reduced ferredoxin + Succinyl-CoA + CO2 + 2 H+ <=> 2 Oxidized ferredoxin + 2-Oxoglutarate + CoA (R01197, EC 1.2.7.11, 1.2.7.3). Catalysed by 2-oxoglutarate/2-oxoacid ferredoxin oxidoreductase subunit alpha: MO_002576; 2-oxoglutarate/2-oxoacid ferredoxin oxidoreductase subunit beta: MO_002575.
(9) 2-Oxoglutarate => Isocitrate. Isocitrate + NADP+ <=> 2-Oxoglutarate + CO2 + NADPH + H+ (R00267, EC 1.1.1.42). Catalysed by isocitrate dehydrogenase: MO_000073, MO_003489.
(10) Isocitrate => cis-Aconitate. Isocitrate <=> cis-Aconitate + H2O (R01900, EC 4.2.1.3). Catalysed by aconitate hydratase: acn (MO_001584).
(11) cis-Aconitate => Citrate. Citrate <=> cis-Aconitate + H2O (R01325, EC 4.2.1.3). Catalysed by aconitate hydratase: acn.
(12) Citrate => (3S)-Citryl-CoA. Reaction R01322.
(13) (3S)-Citryl-CoA => Oxaloacetate + Acetyl-CoA. Reaction R00354.

## Further reactions
  Acetyl-CoA => Malonyl-CoA. ATP + Acetyl-CoA + HCO3- <=> ADP + Orthophosphate + Malonyl-CoA (R00742, EC 6.4.1.2). Catalysed by acetyl-CoA carboxylase biotin carboxyl carrier protein: MO_003365.
  (S)-Methylmalonyl-CoA => (R)-Methylmalonyl-CoA. (R)-Methylmalonyl-CoA <=> (S)-Methylmalonyl-CoA (R02765, EC 5.1.99.1). Catalysed by methylmalonyl-CoA/ethylmalonyl-CoA epimerase: mce (MO_001421).
  (R)-Methylmalonyl-CoA <=> Succinyl-CoA (R00833, EC 5.4.99.2). Catalysed by methylmalonyl-CoA mutase: mutA (MO_001602), scpA (MO_001603).
  Acetoacetyl-CoA => Acetyl-CoA. 2 Acetyl-CoA <=> CoA + Acetoacetyl-CoA (R00238, EC 2.3.1.9). Catalysed by acetyl-CoA C-acetyltransferase: MO_000258, MO_000919, MO_000975, MO_001154, MO_001422, MO_001964, MO_003679, MO_003703, MO_003713.
  10-Formyltetrahydrofolate => 5,10-Methenyltetrahydrofolate. 5,10-Methenyltetrahydrofolate + H2O <=> 10-Formyltetrahydrofolate + H+ (R01655, EC 3.5.4.9). Catalysed by methylenetetrahydrofolate dehydrogenase (NADP+) / methenyltetrahydrofolate cyclohydrolase: MO_003508.
  5,10-Methenyltetrahydrofolate => 5,10-Methylenetetrahydrofolate. 5,10-Methylenetetrahydrofolate + NADP+ <=> 5,10-Methenyltetrahydrofolate + NADPH (R01220, EC 1.5.1.5). Catalysed by methylenetetrahydrofolate dehydrogenase (NADP+) / methenyltetrahydrofolate cyclohydrolase: MO_003508.
  Acetate => Acetyl-CoA. ATP + Acetate + CoA <=> AMP + Diphosphate + Acetyl-CoA (R00235, EC 6.2.1.1). Catalysed by acetyl-CoA synthetase: acs (MO_003820).

The pathway described above: Carbon fixation pathways in prokaryotes - Mycobacterium orygis
KEGG pathway mory00720
Class: Metabolism > Energy metabolism

Carbon fixation is an important pathway for autotrophs living in various environments. Plants and cyanobacteria fix CO2 as organic compounds using solar energy mainly by the reductive pentose phosphate cycle (also called Calvin cycle, Calvin-Benson cycle, or Calvin-Benson-Bassham cycle). There are, at least, five additional carbon fixation pathways known to exist in autotrophic bacteria and archaea, which differ in reducing compounds, energy source, and oxygen sensitivity of enzymes. (i) The reductive citric acid cycle (Arnon-Buchanan cycle) is found in microaerophiles and anaerobes, such as green sulfur bacteria. In one complete turn of this cycle, four molecules of CO2 are fixed by the enzymes that are sensitive to oxygen, resulting in the production of one molecule of oxaloacetate, which is itself an intermediate of the cycle. (ii) The reductive acetyl-CoA pathway (Wood-Ljungdahl pathway) is found in strictly anaerobic bacteria and archaea (Proteobacteria, Planctomycetes, Spirochaetes, and Euryarchaeota), some of which are methane-forming. A bifunctional enzyme, carbon monoxide dehydrogenase/acetyl-CoA synthase, catalyzes the reactions from CO2 to CO and from CO2 to a methyl group, and then to generate acetyl-CoA. (iii) The 3-hydroxypropionate bicycle is found in some green non-sulphur bacteria of the family Chloroflexaceae. In one complete turn of this bicycle, three molecules of bicarbonate are converted into one molecule of pyruvate. In addition, this bicycle provides the secondary benefit of useful intermediates for biosynthesis: acetyl-CoA, glyoxylate, and succinyl-CoA. (iv) The hydroxypropionate-hydroxybutyrate cycle is found in aerobic Crenarchaeota, Acidianus, Metallosphaera, and Sulfolobales. Some of the intermediates and the carboxylation reactions are the same as in the 3-hydroxypropionate bicycle. One complete turn of this cycle generates two molecules of acetyl-CoA, one of which is reutilized in the the cycle and the other is removed for cell material biosynthesis. (v) The dicarboxylate-hydroxybutyrate cycle was named after its intermediates: succinate (a kind of dicarboxylate) and hydroxybutyrate. This cycle has been found only in Ignicoccus hospitals, a strictly anaerobic hyperthermophilic archaea. Recent genome study suggests that this cycle may exist in Desulfurococcales (to which Ignicoccus belongs) and Thermoproteales (a taxon close to the origin of archaea). The first half of the cycle, from acetyl-CoA to succinate-CoA, corresponds to the reductive citric acid cycle and the latter half of the cycle, from succinate-CoA to two molecules of acetyl-CoA, corresponds to the hydroxypropionate-hydroxybutyrate cycle.

## Modules complete in this genome
  Phosphate acetyltransferase-acetate kinase pathway, acetyl-CoA => acetate (M00579)
